Cell wall organisation > pectin > rhamnogalacturonan II > biosynthesis > 2-keto-3-deoxymanno-octulosonic acid (KDO) biosynthesis > CMP-KDO synthetase
Carica papaya, MapMan bin assignment (PLAZA 5.0)

Identifier: 21.3.3.1.2.3
Parent bin: Cell wall organisation > pectin > rhamnogalacturonan II > biosynthesis > 2-keto-3-deoxymanno-octulosonic acid (KDO) biosynthesis

Genes assigned to this bin (1):
- Cpa.g.sc80.53
